Butanoate metabolism in Aeromonas dhakensis
Subsystem of 196024.108 (emmamglass/ProbioticsAndWomensHealth), a genome-scale metabolic model of Aeromonas dhakensis. It holds 9 reactions and 7 genes.
The model file names no subsystems; reactions are grouped by the subsystem or pathway that their identifiers have in BiGG, VMH, KEGG or MetaCyc, so a group may be only a fragment of its pathway.
Gene identifiers with a prefix, such as mhi:Mhar_0842, appear to be sequence matches in KEGG and can belong to other species.

1. RXN-8889 (rxn25216_c), EC 2.8.3.-
   Acetyl-CoA + 4-Hydroxybutanoate ⇌ Acetate + 4-Hydroxybutyryl-CoA  (cytosol)
   Genes: mhi:Mhar_0842

2. Acetoacetate:CoA ligase (AMP-forming) (rxn00988_c), EC 6.2.1.16
   Acetoacetate + ATP + CoA → Acetoacetyl-CoA + PPi + AMP + H+  (cytosol)
   Genes: ahd:AI20_18805

3. (S,S)-Butane-2,3-diol:NAD+ oxidoreductase (rxn01686_c), EC 1.1.1.76
   (S,S)-2,3-Butanediol + NAD ⇌ NADH + H+ + ACTN  (cytosol)
   Genes: nio:NITINOP_1309 or adh:CK627_02255

4. Acetoin:NAD+ oxidoreductase (rxn01685_c), EC 1.1.1.-, 1.1.1.304, 1.1.1.5
   ACTN + NAD ⇌ DTYL + NADH + H+  (cytosol)
   Genes: nio:NITINOP_1309 or adh:CK627_02255

5. (R)-Acetoin:NAD+ oxidoreductase (rxn15373_c), EC 1.1.1.303
   NAD + (-)-acetoin ⇌ NADH + H+ + DTYL  (cytosol)
   Genes: adh:CK627_02255

6. (R,R)-Butane-2,3-diol:NAD+ oxidoreductase (rxn02112_c), EC 1.1.1.4
   BDOH + NAD ⇌ NADH + H+ + ACTN  (cytosol)
   Genes: adh:CK627_02255

7. (S)-2-Hydroxy-2-Methyl-3-Oxobutanoate Carboxy-Lyase (rxn15383_c), EC 4.1.1.5
   H+ + (2S)-2-hydroxy-2-methyl-3-oxobutanoate → (-)-acetoin + CO2  (cytosol)
   Genes: ahd:AI20_13595

8. butanal dehydrogenase (rxn34627_c), EC 1.2.1.10, 1.2.1.57, 1.2.1.87
   Butanal + NAD + CoA ⇌ NADH + H+ + Butyryl-CoA  (cytosol)
   Genes: ahd:AI20_06375

9. Butanoyl-Coa:Phosphate Butanoyltransferase (rxn00871_c), EC 2.3.1.19
   Phosphate + Butyryl-CoA ⇌ Butanoylphosphate + CoA  (cytosol)
   Genes: gem:GM21_1110